# Sulfur metabolism - Thermogladius calderae
KEGG pathway thg00920
Organism: Thermogladius calderae (Prokaryotes > Archaea > Thermoproteota > Thermogladius)
Genes are placed on KEGG's reference pathway by orthology. The organism may not use every step.
Class: Metabolism > Energy metabolism

Sulfur is an essential element for life and the metabolism of organic sulfur compounds plays an important role in the global sulfur cycle. Sulfur occurs in various oxidation states ranging from +6 in sulfate to -2 in sulfide (H2S). Sulfate reduction can occur in both an energy consuming assimilatory pathway and an energy producing dissimilatory pathway. The assimilatory pathway, which is found in a wide range of organisms, produces reduced sulfur compounds for the biosynthesis of S-containing amino acids and does not lead to direct excretion of sulfide. In the dissimilatory pathway, which is restricted to obligatory anaerobic bacterial and archaeal lineages, sulfate (or sulfur) is the terminal electron acceptor of the respiratory chain producing large quantities of inorganic sulfide. Both pathways start from the activation of sulfate by reaction with ATP to form adenylyl sulfate (APS). In the assimilatory pathway APS is converted to 3'-phosphoadenylyl sulfate (PAPS) and then reduced to sulfite, and sulfite is further reduced to sulfide by the assimilatory sulfite reductase. In the dissimilatory pathway APS is directly reduced to sulfite, and sulfite is further reduced to sulfide by the dissimilatory sulfite reductase. The capacity for oxidation of sulfur is quite widespread among bacteria and archaea, comprising phototrophs and chemolithoautotrophs. The SOX (sulfur-oxidation) system is a well-known sulfur oxidation pathway and is found in both photosynthetic and non-photosynthetic sulfur-oxidizing bacteria. Green sulfur bacteria and purple sulfur bacteria carry out anoxygenic photosynthesis with reduced sulfur compounds such as sulfide and elemental sulfur, as well as thiosulfate (in some species with the SOX system), as the electron donor for photoautotrophic growth. In some chemolithoautotrophic sulfur oxidizers (such as Thiobacillus denitrificans), it has been suggested that dissimilatory sulfur reduction enzymes operate in the reverse direction, forming a sulfur oxidation pathway from sulfite to APS and then to sulfate.

Reactions:
3'-Phosphoadenylyl sulfate => Sulfite. Thioredoxin + 3'-Phosphoadenylyl sulfate <=> Thioredoxin disulfide + Sulfite + Adenosine 3',5'-bisphosphate (R02021, EC 1.8.4.8). Catalysed by phosphoadenosine phosphosulfate reductase: TCELL_0317.
O-Acetyl-L-serine + Hydrogen sulfide => L-Cysteine. O-Acetyl-L-serine + Hydrogen sulfide <=> L-Cysteine + Acetate (R00897, EC 2.5.1.47, 2.5.1.65). Catalysed by cysteine synthase: TCELL_0652; cysteine synthase / O-phosphoserine sulfhydrylase / cystathionine beta-synthase: TCELL_0171.
O-Succinyl-L-homoserine + Hydrogen sulfide => Succinate + L-Homocysteine. O-Succinyl-L-homoserine + Hydrogen sulfide <=> L-Homocysteine + Succinate (R01288, EC 2.5.1.48). Catalysed by cystathionine gamma-synthase: TCELL_0779.
